MapMan bin: RNA processing > organelle machinery > pre-mRNA splicing > mitochondrial RNA splicing > group-II intron splicing > type-I splicing factor (nMAT1/2)
Species: Oropetium thomaeum
Database: MapMan bin assignment (PLAZA 5.0)
Identifier: 16.11.4.2.1.2
Parent bin: RNA processing > organelle machinery > pre-mRNA splicing > mitochondrial RNA splicing > group-II intron splicing

Genes assigned to this bin (2):
- Ot_Chr1_g11471
- Ot_Chr2_g17692
